EMBL GEMs Nocardia seriolae EM150506: Threonine and Lysine Metabolism
Organism: Nocardia seriolae EM150506
12 reactions and 20 genes.
The model file names no subsystems; reactions are grouped by the subsystem or pathway that their identifiers have in BiGG, VMH, KEGG or MetaCyc, so a group may be only a fragment of its pathway.

reaction | equation | compartment | EC | gene rule | PMID
Aspartate kinase | L-Aspartate + ATP <=> 4-Phospho-L-aspartate + ADP | cytosol | 2.7.2.4 | ABD336_RS12520 [WP_033090384_1] | -
Aspartate-semialdehyde dehydrogenase | L-Aspartate 4-semialdehyde + NADP+ + Phosphate <=> 4-Phospho-L-aspartate + H+ + NADPH | cytosol | 1.2.1.11 | ABD336_RS12525 [WP_033090383_1] | -
Homoserine dehydrogenase (NADPH) | L-Homoserine + NADP+ <=> L-Aspartate 4-semialdehyde + H+ + NADPH | cytosol | 1.1.1.3 | ABD336_RS18215 [WP_045437289_1] | -
Dihydrodipicolinate synthase | L-Aspartate 4-semialdehyde + Pyruvate => 2,3-Dihydrodipicolinate + H+ + 2 H2O | cytosol | - | dapA [WP_033086594_1] or WP_071344620.1 | -
Dihydrodipicolinate reductase (NADPH) | 2,3-Dihydrodipicolinate + H+ + NADPH => NADP+ + 2,3,4,5-Tetrahydrodipicolinate | cytosol | 1.3.1.26 | WP_033086654.1 | -
Tetrahydrodipicolinate succinylase | H2O + Succinyl-CoA + 2,3,4,5-Tetrahydrodipicolinate => CoA + N-Succinyl-2-L-amino-6-oxoheptanedioate | cytosol | 2.3.1.117 | dapD [WP_033088188_1] | -
Succinyldiaminopimelate transaminase | 2-Oxoglutarate + N-Succinyl-LL-2,6-diaminoheptanedioate <=> L-Glutamate + N-Succinyl-2-L-amino-6-oxoheptanedioate | cytosol | 2.6.1.17 | ABD336_RS15295 [WP_033085479_1] or dapC [WP_033088182_1] | -
Homoserine kinase | ATP + L-Homoserine => ADP + H+ + O-Phospho-L-homoserine | cytosol | 2.7.1.39 | thrB [WP_033085123_1] | -
Threonine synthase | H2O + O-Phospho-L-homoserine => Phosphate + L-Threonine | cytosol | 4.2.3.1 | thrC [WP_033085058_1] | -
Succinyl-diaminopimelate desuccinylase | H2O + N-Succinyl-LL-2,6-diaminoheptanedioate => LL-2,6-Diaminoheptanedioate + Succinate | cytosol | 3.5.1.18 | dapE [WP_033088189_1] or ABD336_RS13590 [WP_052486832_1] or WP_082062623.1 | -
Diaminopimelate epimerase | LL-2,6-Diaminoheptanedioate <=> Meso-2,6-Diaminoheptanedioate | cytosol | 5.1.1.7 | dapF [WP_033086396_1] | -
Diaminopimelate decarboxylase | Meso-2,6-Diaminoheptanedioate + H+ => CO2 + L-Lysine | cytosol | 4.1.1.20 | lysA [WP_033085059_1] or ABD336_RS28560 [WP_033088090_1] or WP_052086623.1 or WP_071344543.1 or WP_081986230.1 | -